Menaquinone biosynthesis in Vibrio pectenicida

Class: Quinol/quinone metabolism. Proteins placed by automatic annotation (unreviewed entries).

Sub-pathway: menaquinol from 1,4-dihydroxy-2-naphthoate
Step 1 of 2: 1,4-dihydroxy-2-naphthoate polyprenyltransferase (EC 2.5.1.74). Genes: menA (EJA03_00775, A0A3R9L506)
  an all-trans-polyprenyl diphosphate + 1,4-dihydroxy-2-naphthoate + H(+) = a 2-demethylmenaquinol + CO2 + diphosphate [RHEA:26478]
Step 2 of 2: demethylmenaquinone methyltransferase (EC 2.1.1.163); 2-methoxy-6-polyprenyl-1,4-benzoquinol methylase (EC 2.1.1.201). Genes: ubiE (EJA03_16545, A0A427TZP0)
  a 2-demethylmenaquinol + S-adenosyl-L-methionine = a menaquinol + S-adenosyl-L-homocysteine + H(+) [RHEA:42640]
  a 2-methoxy-6-(all-trans-polyprenyl)benzene-1,4-diol + S-adenosyl-L-methionine = a 5-methoxy-2-methyl-3-(all-trans-polyprenyl)benzene-1,4-diol + S-adenosyl-L-homocysteine + H(+) [RHEA:28286]

Not placed at a step:
Member: o-succinylbenzoate synthase (EC 4.2.1.113). Genes: menC (EJA03_11455, A0A3R9EI35)
  (1R,6R)-6-hydroxy-2-succinyl-cyclohexa-2,4-diene-1-carboxylate = 2-succinylbenzoate + H2O [RHEA:10196]
Member: 2-succinyl-6-hydroxy-2,4-cyclohexadiene-1-carboxylate synthase (EC 4.2.99.20). Genes: menH (EJA03_11465, A0A3R9ECL1)
  5-enolpyruvoyl-6-hydroxy-2-succinyl-cyclohex-3-ene-1-carboxylate = (1R,6R)-6-hydroxy-2-succinyl-cyclohexa-2,4-diene-1-carboxylate + pyruvate [RHEA:25597]
Member: 1,4-dihydroxy-2-naphthoyl-CoA synthase (EC 4.1.3.36). Genes: menB (EJA03_11460, A0A427U2N7)
  2-succinylbenzoyl-CoA + H(+) = 1,4-dihydroxy-2-naphthoyl-CoA + H2O [RHEA:26562]
